Phosphatidylethanolamine biosynthesis in Cupriavidus gilardii J11

Class: Phospholipid metabolism. Proteins placed by automatic annotation (unreviewed entries).

Sub-pathway: phosphatidylethanolamine from CDP-diacylglycerol
Step 2 of 2: phosphatidylserine decarboxylase (EC 4.1.1.65). Genes: psd (L602_000200001900, A0A562BPB5)
  a 1,2-diacyl-sn-glycero-3-phospho-L-serine + H(+) = a 1,2-diacyl-sn-glycero-3-phosphoethanolamine + CO2 [RHEA:20828]
